(R,R)-butane-2,3-diol biosynthesis in Fusarium mangiferae

Class: Polyol metabolism. Proteins placed by automatic annotation (unreviewed entries).

Sub-pathway: (R,R)-butane-2,3-diol from pyruvate
Step 2 of 3: acetolactate decarboxylase (EC 4.1.1.5). Genes: FMAN_06617 (A0A1L7SJS7)
  (2S)-2-acetolactate + H(+) = (R)-acetoin + CO2 [RHEA:21580]
